# Citrate cycle (TCA cycle) - Shewanella polaris
KEGG pathway spol00020
Organism: Shewanella polaris (Prokaryotes > Bacteria > other Gammaproteobacteria > Shewanella)
Genes are placed on KEGG's reference pathway by orthology. The organism may not use every step.
Class: Metabolism > Carbohydrate metabolism

[Citrate cycle (TCA cycle, Krebs cycle) (module M00009, complete in this genome)]
(1) Acetyl-CoA + Oxaloacetate <=> Citrate. Citrate + CoA <=> Acetyl-CoA + H2O + Oxaloacetate (R00351, EC 2.3.3.1). Catalysed by citrate synthase: FH971_11740.
(2) Citrate <=> Isocitrate. Citrate <=> cis-Aconitate + H2O (R01325, EC 4.2.1.3). Catalysed by aconitate hydratase: acnA (FH971_01030); aconitate hydratase 2 / 2-methylisocitrate dehydratase: acnB (FH971_18915). Then: Isocitrate <=> cis-Aconitate + H2O (R01900, EC 4.2.1.3). Catalysed by aconitate hydratase: acnA; aconitate hydratase 2 / 2-methylisocitrate dehydratase: acnB. Alternatively: Citrate <=> Isocitrate (R01324, EC 4.2.1.3). Catalysed by aconitate hydratase: acnA; aconitate hydratase 2 / 2-methylisocitrate dehydratase: acnB.
(3) Isocitrate => 2-Oxoglutarate. Isocitrate + NADP+ <=> Oxalosuccinate + NADPH + H+ (R01899, EC 1.1.1.42). Catalysed by isocitrate dehydrogenase: FH971_11325. Then: Oxalosuccinate <=> 2-Oxoglutarate + CO2 (R00268, EC 1.1.1.42). Catalysed by isocitrate dehydrogenase: FH971_11325. Alternatively: Isocitrate + NADP+ <=> 2-Oxoglutarate + CO2 + NADPH + H+ (R00267, EC 1.1.1.42). Catalysed by isocitrate dehydrogenase: FH971_11325. Alternatively: Isocitrate + NAD+ <=> 2-Oxoglutarate + CO2 + NADH + H+ (R00709, EC 1.1.1.41). Catalysed by isocitrate dehydrogenase (NAD+): FH971_05940.
(4) 2-Oxoglutarate + Enzyme N6-(lipoyl)lysine => [Dihydrolipoyllysine-residue succinyltransferase] S-succinyldihydrolipoyllysine. 2-Oxoglutarate + Thiamin diphosphate <=> 3-Carboxy-1-hydroxypropyl-ThPP + CO2 (R00621, EC 1.2.4.2). Catalysed by 2-oxoglutarate dehydrogenase E1 component: sucA (FH971_11715). Then: 3-Carboxy-1-hydroxypropyl-ThPP + Enzyme N6-(lipoyl)lysine <=> [Dihydrolipoyllysine-residue succinyltransferase] S-succinyldihydrolipoyllysine + Thiamin diphosphate (R03316, EC 1.2.4.2). Catalysed by 2-oxoglutarate dehydrogenase E1 component: sucA. Alternatively: 2-Oxoglutarate + Enzyme N6-(lipoyl)lysine <=> [Dihydrolipoyllysine-residue succinyltransferase] S-succinyldihydrolipoyllysine + CO2 (R01700, EC 1.2.4.2). Catalysed by 2-oxoglutarate dehydrogenase E1 component: sucA.
(5) [Dihydrolipoyllysine-residue succinyltransferase] S-succinyldihydrolipoyllysine <=> Succinyl-CoA + Enzyme N6-(dihydrolipoyl)lysine. Succinyl-CoA + Enzyme N6-(dihydrolipoyl)lysine <=> CoA + [Dihydrolipoyllysine-residue succinyltransferase] S-succinyldihydrolipoyllysine (R02570, EC 2.3.1.61). Catalysed by 2-oxoglutarate dehydrogenase E2 component (dihydrolipoamide succinyltransferase): odhB (FH971_11710).
(6) Enzyme N6-(dihydrolipoyl)lysine <=> Enzyme N6-(lipoyl)lysine. Enzyme N6-(dihydrolipoyl)lysine + NAD+ <=> Enzyme N6-(lipoyl)lysine + NADH + H+ (R07618, EC 1.8.1.4). Catalysed by dihydrolipoyl dehydrogenase: lpdA (FH971_18935).
(7) Succinyl-CoA <=> Succinate. ATP + Succinate + CoA <=> ADP + Orthophosphate + Succinyl-CoA (R00405, EC 6.2.1.5). Catalysed by succinyl-CoA synthetase alpha subunit: sucD (FH971_11700); succinyl-CoA synthetase beta subunit: sucC (FH971_11705).
(8) Succinate <=> Fumarate. Quinone + Succinate <=> Hydroquinone + Fumarate (R02164, EC 1.3.5.1). Catalysed by succinate dehydrogenase flavoprotein subunit: FH971_02195; succinate dehydrogenase flavoprotein subunit: sdhA (FH971_11725); succinate dehydrogenase iron-sulfur subunit: FH971_11720; succinate dehydrogenase cytochrome b subunit: sdhC (FH971_11735); succinate dehydrogenase membrane anchor subunit: sdhD (FH971_11730); succinate dehydrogenase iron-sulfur subunit: FH971_02200; succinate dehydrogenase subunit C: FH971_02190.
(9) Fumarate <=> (S)-Malate. (S)-Malate <=> Fumarate + H2O (R01082, EC 4.2.1.2). Catalysed by fumarate hydratase, class I: FH971_09160; fumarate hydratase, class II: aspA (FH971_01025).
(10) (S)-Malate <=> Oxaloacetate. (S)-Malate + NAD+ <=> Oxaloacetate + NADH + H+ (R00342, EC 1.1.1.37). Catalysed by malate dehydrogenase: mdh (FH971_03475).

[Pyruvate oxidation, pyruvate => acetyl-CoA (module M00307, complete in this genome)]
(1) Pyruvate + Thiamin diphosphate => 2-(alpha-Hydroxyethyl)thiamine diphosphate. Pyruvate + Thiamin diphosphate <=> 2-(alpha-Hydroxyethyl)thiamine diphosphate + CO2 (R00014, EC 1.2.4.1). Catalysed by pyruvate dehydrogenase E1 component: aceE (FH971_18945).
(2) 2-(alpha-Hydroxyethyl)thiamine diphosphate + Enzyme N6-(lipoyl)lysine <=> [Dihydrolipoyllysine-residue acetyltransferase] S-acetyldihydrolipoyllysine + Thiamin diphosphate (R03270, EC 1.2.4.1). Catalysed by pyruvate dehydrogenase E1 component: aceE.
(3) [Dihydrolipoyllysine-residue acetyltransferase] S-acetyldihydrolipoyllysine <=> Acetyl-CoA + Enzyme N6-(dihydrolipoyl)lysine. Acetyl-CoA + Enzyme N6-(dihydrolipoyl)lysine <=> CoA + [Dihydrolipoyllysine-residue acetyltransferase] S-acetyldihydrolipoyllysine (R02569, EC 2.3.1.12). Catalysed by pyruvate dehydrogenase E2 component (dihydrolipoyllysine-residue acetyltransferase): aceF (FH971_18940).
  Alternative to steps 1-3: Pyruvate => Acetyl-CoA. Pyruvate + CoA + NAD+ <=> Acetyl-CoA + CO2 + NADH + H+ (R00209, EC 1.2.1.104). Catalysed by pyruvate dehydrogenase E1 component: aceE; dihydrolipoyl dehydrogenase: lpdA; pyruvate dehydrogenase E2 component (dihydrolipoyllysine-residue acetyltransferase): aceF.
(4) Enzyme N6-(dihydrolipoyl)lysine <=> Enzyme N6-(lipoyl)lysine. Reaction R07618 (lpdA), as in step 6 of module M00009.

[Further reactions]
  Oxaloacetate => Phosphoenolpyruvate. ATP + Oxaloacetate <=> ADP + Phosphoenolpyruvate + CO2 (R00341, EC 4.1.1.49). Catalysed by phosphoenolpyruvate carboxykinase (ATP): FH971_19170.
  Fumarate <=> Succinate. Succinate + 2 Ferricytochrome c <=> Fumarate + 2 Ferrocytochrome c (R13137, EC 1.3.2.4). Catalysed by fumarate reductase (cytochrome): FH971_18500.

[Modules complete in this genome]
  Citrate cycle, first carbon oxidation, oxaloacetate => 2-oxoglutarate (M00010)
  Citrate cycle, second carbon oxidation, 2-oxoglutarate => oxaloacetate (M00011)
  Gluconeogenesis, oxaloacetate => fructose-6P (M00003)
  Citrate cycle (TCA cycle, Krebs cycle) (M00009)
  Pyruvate oxidation, pyruvate => acetyl-CoA (M00307)
  Methylcitrate cycle (M00982)
